Organism: Pigmentibacter JX0631, genome GCF_029873255.1 (Bdellovibrionota); 9 of 16 orthologous groups of one pathway present.

- RsmA, 16S rRNA A1518 and A1519 N6-dimethyltransferase RsmA/KsgA/DIM1 (COG0030; EC 2.1.1.182): QEJ31_RS05310 (WP_280592742.1, 298 aa)
  adenosine(1518)/adenosine(1519) in 16S rRNA + 4 S-adenosyl-L-methionine = N(6)-dimethyladenosine(1518)/N(6)-dimethyladenosine(1519) in 16S rRNA + 4 S-adenosyl-L-homocysteine + 4 H(+)
- RsmB, 16S rRNA C967 or C1407 C5-methylase, RsmB/RsmF family (COG0144; EC 2.1.1.176): QEJ31_RS03690 (WP_280592449.1, 456 aa), QEJ31_RS06010 (WP_280592883.1, 461 aa)
  cytidine(967) in 16S rRNA + S-adenosyl-L-methionine = 5-methylcytidine(967) in 16S rRNA + S-adenosyl-L-homocysteine + H(+)
- RsmD, 16S rRNA G966 N2-methylase RsmD (COG0742; EC 2.1.1.171): QEJ31_RS10055 (WP_280589788.1, 189 aa)
  guanosine(966) in 16S rRNA + S-adenosyl-L-methionine = N(2)-methylguanosine(966) in 16S rRNA + S-adenosyl-L-homocysteine + H(+)
- RsmE, 16S rRNA U1498 N3-methylase RsmE (COG1385; EC 2.1.1.193): QEJ31_RS05560 (WP_280592796.1, 260 aa)
  uridine(1498) in 16S rRNA + S-adenosyl-L-methionine = N(3)-methyluridine(1498) in 16S rRNA + S-adenosyl-L-homocysteine + H(+)
- RmsH, 16S rRNA C1402 N4-methylase RsmH (COG0275; EC 2.1.1.199): QEJ31_RS07580 (WP_280593178.1, 357 aa)
  cytidine(1402) in 16S rRNA + S-adenosyl-L-methionine = N(4)-methylcytidine(1402) in 16S rRNA + S-adenosyl-L-homocysteine + H(+)
- RsmI, 16S rRNA C1402 (ribose-2'-O) methylase RsmI (COG0313; EC 2.1.1.198): QEJ31_RS08230 (WP_280589269.1, 282 aa)
  cytidine(1402) in 16S rRNA + S-adenosyl-L-methionine = 2'-O-methylcytidine(1402) in 16S rRNA + S-adenosyl-L-homocysteine + H(+)
- RimM, 16S rRNA maturation factor RimM (COG0806): QEJ31_RS10155 (WP_280589820.1, 185 aa)
- RsuA, 16S rRNA U516 or 23S rRNA U2605 pseudouridylate synthase RsuA (COG1187; EC 5.4.99.19): QEJ31_RS12340 (WP_280590532.1, 416 aa)
  uridine(516) in 16S rRNA = pseudouridine(516) in 16S rRNA
- YbeY, 16S rRNA maturation RNase YbeY (COG0319): QEJ31_RS09150 (WP_280589516.1, 188 aa)
Not found in this genome: RsmC (COG2813), RsmG (COG0357), IMP4 (COG2136), Nop10 (COG2260), Tsr3 (COG2042), GAR1 (COG3277), RlmE (COG0293)

Pathway or system: 16S rRNA modification.
